A KEGG organism pathway
Organism: Dolichospermum compactum (Prokaryotes > Bacteria > Cyanobacteriota > Dolichospermum)
Projected from a reference pathway through KEGG orthologs, so not all of it need apply to this organism.
Only part of this genome's gene assignments is listed here.

Reactions:
  Dolichyl phosphate D-mannose + [Protein]-L-serine <=> Dolichyl phosphate + G13027 (R07620, EC 2.4.1.109). Catalysed by dolichyl-phosphate-mannose-protein mannosyltransferase: NIES806_31750.

The pathway described above: Other types of O-glycan biosynthesis - Dolichospermum compactum
KEGG pathway dcm00514
Class: Metabolism > Glycan biosynthesis and metabolism

O-linked glycosylation is the attachment of monosaccharides to the hydroxyl groups of amino acids, mostly serine and threonine, and is found in eukaryotes, archaea and bacteria. O-glycans exhibit diverse types of modifications where the innermost monosaccharide is N-acetylgalactosamine (map00512), mannose in mammals (map00515), and others (this map) including N-acetylglucosamine, fucose, glucose, galactose, mannose in yeast and arabinose in plants.
